Organism: Oryza alta
Source: MapMan bin assignment (PLAZA 5.0)

Genes assigned to this bin (4):
GWHGAZTO088525, GWHGAZTO039733, GWHGAZTO088524, GWHGAZTO039732

MapMan bin: RNA processing > RNA surveillance > exosome complex > associated co-factor activities > RNA degradation surveillance factor (SOP1)
Identifier: 16.4.1.2.4
Parent bin: RNA processing > RNA surveillance > exosome complex > associated co-factor activities
